Guanine degradation in Cupriavidus necator H16

Class: Purine metabolism. Proteins placed by automatic annotation (unreviewed entries).

Sub-pathway: xanthine from guanine
Step 1 of 1: guanine deaminase (EC 3.5.4.3). Genes: guaD (H16_A1013, Q0KCW6)
  guanine + H2O + H(+) = xanthine + NH4(+) [RHEA:14665]
